# ABC transporters - Comamonas aquatica
KEGG pathway caqt02010
Organism: Comamonas aquatica (Prokaryotes > Bacteria > Betaproteobacteria > Comamonas)
Projected from a reference pathway through KEGG orthologs, so not all of it need apply to this organism.
Class: Environmental Information Processing > Membrane transport

Interactions and regulation (reference wiring, genes placed by orthology):
  Key: -> activation, -| inhibition, => induced expression, =| repressed expression, --- binding, -+- dissociation, ..> indirect effect, -/- lost interaction, ... state change.
  Sulfate/Thiosulfate is linked to the complex of KAQ61_09470 [cysA] + cysW + cysT + KAQ61_09485 [cysP] (relation type not given)
  Orthophosphate is linked to the complex of pstB + pstA + pstC + pstS (relation type not given)
  Nitrate/Nitrite/Cyanate is linked to the complex of KAQ61_12285 [nrtC] + ntrB + KAQ61_12275 [nrtA] (relation type not given)
  Orthophosphoric monoester is linked to the complex of KAQ61_09430 [phnC] + phnE + KAQ61_06295 [phnD]/KAQ61_09435 [phnD] (relation type not given)
  Capsular polysaccharide is linked to the complex of KAQ61_06400 [kpsM] + KAQ61_06405 [kpsT] + KAQ61_06395 [kpsE] (relation type not given)
  L-Glutamate/L-Aspartate is linked to the complex of KAQ61_13495 [gltL] + KAQ61_13505 [gltJ] + KAQ61_13500 [gltK] + KAQ61_13510 [gltI]/KAQ61_16810 [gltI] (relation type not given)
  Fe3+ is linked to the complex of KAQ61_14840 [afuC]/KAQ61_09515 [afuC] + KAQ61_14830 [afuB]/KAQ61_09520 [afuB] + KAQ61_14835 [afuA]/KAQ61_09525 [afuA] (relation type not given)
  Molybdate is linked to the complex of modC + modB + modA/KAQ61_05750 [modA] (relation type not given)
  Lipoprotein is linked to the complex of lolD/KAQ61_00165 [lolD] + KAQ61_00160 [lolC_E_F]/KAQ61_01235 [lolC_E_F] (relation type not given)
  L-Arginine/L-Ornithine is linked to the complex of KAQ61_04835 [aotP] + KAQ61_04845 [aotQ] + KAQ61_04840 [aotM] + KAQ61_04850 [aotJ] (relation type not given)
  Lipopolysaccharide is linked to the complex of lptB + lptG + lptF (relation type not given)
  Heme is linked to the complex of ccmA + ccmB + ccsA (relation type not given)
  Betaine/Choline/L-Proline is linked to the complex of proV + proW + proX (relation type not given)
  L-Valine/L-Leucine/L-Isoleucine is linked to the complex of KAQ61_14780 [livF] group (KAQ61_14780 [livF], KAQ61_17205 [livF], KAQ61_17245 [livF], KAQ61_02490 [livF], KAQ61_05615 [livF], KAQ61_07355 [livF], KAQ61_09610 [livF], KAQ61_09870 [livF]) + livG group (livG, KAQ61_14760 [livG], KAQ61_17200 [livG], KAQ61_17240 [livG], KAQ61_02485 [livG], KAQ61_07360 [livG], KAQ61_09615 [livG], KAQ61_09865 [livG]) + KAQ61_14770 [livM] group (KAQ61_14770 [livM], KAQ61_17195 [livM], KAQ61_05625 [livM], KAQ61_07365 [livM], KAQ61_09620 [livM], KAQ61_09860 [livM]) + livH group (livH, KAQ61_14765 [livH], KAQ61_17190 [livH], KAQ61_02505 [livH], KAQ61_07370 [livH], KAQ61_09625 [livH], KAQ61_09855 [livH]) + KAQ61_10945 [livK] group (KAQ61_10945 [livK], KAQ61_14775 [livK], KAQ61_17210 [livK], KAQ61_17230 [livK], KAQ61_02495 [livK], KAQ61_02500 [livK], KAQ61_05635 [livK], KAQ61_07385 [livK], KAQ61_09605 [livK], KAQ61_09630 [livK], KAQ61_09850 [livK]) (relation type not given)
  D-Methionine is linked to the complex of KAQ61_12505 [metN]/KAQ61_08800 [metN] + KAQ61_12510 [metI]/KAQ61_08795 [metI] + KAQ61_12495 [metQ] group (KAQ61_12495 [metQ], KAQ61_12500 [metQ], KAQ61_04410 [metQ], KAQ61_04430 [metQ], KAQ61_04570 [metQ], KAQ61_08775 [metQ]) (relation type not given)
  Urea is linked to the complex of urtE + urtD + urtC + urtB + urtA (relation type not given)
  Phospholipid is linked to the complex of KAQ61_17530 [mlaF]/KAQ61_00495 [mlaF] + mlaE/KAQ61_17525 [mlaE]/KAQ61_09740 [mlaE] + KAQ61_00515 [mlaC] + mlaD/KAQ61_17535 [mlaD]/KAQ61_09735 [mlaD] + KAQ61_00520 [mlaB] (relation type not given)
  Adenosine/Inosine/Uridine is linked to the complex of KAQ61_11370 [bmpA]/KAQ61_11390 [bmpA]/KAQ61_11395 [bmpA] + KAQ61_11400 [nupC] + KAQ61_11410 [nupA] + KAQ61_11405 [nupB] (relation type not given)
  Biotin is linked to the complex of KAQ61_09345 [bioN] + KAQ61_09340 [bioM] + KAQ61_09570 [bioY] (relation type not given)
  Biotin is linked to KAQ61_09570 [bioY] (relation type not given)
  sn-Glycerol 3-phosphate is linked to the complex of KAQ61_00840 [ugpC]/KAQ61_04600 [ugpC] + ugpE/KAQ61_04615 [ugpE] + ugpA/KAQ61_04610 [ugpA] + ugpB/KAQ61_04605 [ugpB] (relation type not given)

Genes:
  KAQ61_09485: sulfate ABC transporter substrate-binding protein [K02048]
  KAQ61_07990: sulfate ABC transporter substrate-binding protein [K23163]
  cysT (KAQ61_09480): sulfate ABC transporter permease subunit CysT [K02046]
  cysW (KAQ61_09475): sulfate ABC transporter permease subunit CysW [K02047]
  KAQ61_09470: sulfate ABC transporter ATP-binding protein [K02045; EC 7.3.2.3]
  KAQ61_12275: ABC transporter substrate-binding protein [K15576]
  ntrB (KAQ61_12280): nitrate ABC transporter permease [K15577]
  KAQ61_12285: ABC transporter ATP-binding protein [K15578; EC 7.3.2.4]
  modA (KAQ61_01165): molybdate ABC transporter substrate-binding protein [K02020]
  KAQ61_05750: substrate-binding domain-containing protein [K02020]
  modB (KAQ61_01160): molybdate ABC transporter permease subunit [K02018]
  modC (KAQ61_01155): molybdenum ABC transporter ATP-binding protein [K02017; EC 7.3.2.5]
  KAQ61_14835: ABC transporter substrate-binding protein [K02012]
  KAQ61_09525: extracellular solute-binding protein [K02012]
  KAQ61_14830: iron ABC transporter permease [K02011]
  KAQ61_09520: iron ABC transporter permease [K02011]
  KAQ61_14840: ABC transporter ATP-binding protein [K02010; EC 7.2.2.7]
  KAQ61_09515: ABC transporter ATP-binding protein [K02010; EC 7.2.2.7]
  proX (KAQ61_09900): glycine betaine/L-proline ABC transporter substrate-binding protein ProX [K02002]
  proW (KAQ61_09895): glycine betaine/L-proline ABC transporter permease ProW [K02001]
  proV (KAQ61_09890): glycine betaine/L-proline ABC transporter ATP-binding protein ProV [K02000; EC 7.6.2.9]
  KAQ61_00515: ABC transporter substrate-binding protein [K07323]
  KAQ61_17535: MCE family protein [K02067]
  mlaD (KAQ61_00505): outer membrane lipid asymmetry maintenance protein MlaD [K02067]
  KAQ61_09735: MCE family protein [K02067]
  KAQ61_17525: ABC transporter permease [K02066]
  mlaE (KAQ61_00500): lipid asymmetry maintenance ABC transporter permease subunit MlaE [K02066]
  KAQ61_09740: ABC transporter permease [K02066]
  KAQ61_00520: STAS domain-containing protein [K07122]
  KAQ61_17530: ATP-binding cassette domain-containing protein [K02065]
  KAQ61_00495: ABC transporter ATP-binding protein [K02065]
  KAQ61_11370: BMP family ABC transporter substrate-binding protein [K07335]
  KAQ61_11390: BMP family ABC transporter substrate-binding protein [K07335]
  KAQ61_11395: BMP family ABC transporter substrate-binding protein [K07335]
  KAQ61_11405: ABC transporter permease [K23535]
  KAQ61_11400: ABC transporter permease [K23536]
  KAQ61_11410: ABC transporter ATP-binding protein [K23537]
  ugpB (KAQ61_00855): sn-glycerol-3-phosphate ABC transporter substrate-binding protein UgpB [K05813]
  KAQ61_04605: ABC transporter substrate-binding protein [K05813]
  ugpA (KAQ61_00850): sn-glycerol-3-phosphate ABC transporter permease UgpA [K05814]
  KAQ61_04610: sugar ABC transporter permease [K05814]
  ugpE (KAQ61_00845): sn-glycerol-3-phosphate ABC transporter permease UgpE [K05815]
  KAQ61_04615: carbohydrate ABC transporter permease [K05815]
  KAQ61_00840: sn-glycerol-3-phosphate import ATP-binding protein UgpC [K05816; EC 7.6.2.10]
  KAQ61_04600: ABC transporter ATP-binding protein [K05816; EC 7.6.2.10]
  pstS (KAQ61_10375): phosphate ABC transporter substrate-binding protein PstS [K02040]
  pstC (KAQ61_10370): phosphate ABC transporter permease subunit PstC [K02037]
  pstA (KAQ61_10365): phosphate ABC transporter permease PstA [K02038]
  pstB (KAQ61_10360): phosphate ABC transporter ATP-binding protein PstB [K02036; EC 7.3.2.1]
  KAQ61_06295: phosphate/phosphite/phosphonate ABC transporter substrate-binding protein [K02044]
  KAQ61_09435: putative selenate ABC transporter substrate-binding protein [K02044]
  phnE (KAQ61_09425): phosphonate ABC transporter, permease protein PhnE [K02042]
  KAQ61_09430: ATP-binding cassette domain-containing protein [K02041; EC 7.3.2.2]
  KAQ61_13510: amino acid ABC transporter substrate-binding protein [K10001]
  KAQ61_16810: amino acid ABC transporter substrate-binding protein [K10001]
  KAQ61_13500: amino acid ABC transporter permease [K10002]
  KAQ61_13505: amino acid ABC transporter permease [K10003]
  KAQ61_13495: amino acid ABC transporter ATP-binding protein [K10004; EC 7.4.2.1]
  KAQ61_04850: transporter substrate-binding domain-containing protein [K10022]
  KAQ61_04840: ABC transporter permease subunit [K10023]
  KAQ61_04845: ABC transporter permease [K10024]
  KAQ61_04835: ATP-binding cassette domain-containing protein [K10025; EC 7.4.2.1]
  KAQ61_10945: ABC transporter substrate-binding protein [K01999]
  KAQ61_14775: ABC transporter substrate-binding protein [K01999]
  KAQ61_17210: ABC transporter substrate-binding protein [K01999]
  KAQ61_17230: ABC transporter substrate-binding protein [K01999]
  KAQ61_02495: ABC transporter substrate-binding protein [K01999]
  KAQ61_02500: ABC transporter substrate-binding protein [K01999]
  KAQ61_05635: branched-chain amino acid ABC transporter substrate-binding protein [K01999]
  KAQ61_07385: ABC transporter substrate-binding protein [K01999]
  KAQ61_09605: high-affinity branched-chain amino acid ABC transporter substrate-binding protein [K01999]
  KAQ61_09630: branched-chain amino acid ABC transporter substrate-binding protein [K01999]
  KAQ61_09850: branched-chain amino acid ABC transporter substrate-binding protein [K01999]
  KAQ61_14765: branched-chain amino acid ABC transporter permease [K01997]
  KAQ61_17190: branched-chain amino acid ABC transporter permease [K01997]
  KAQ61_02505: branched-chain amino acid ABC transporter permease [K01997]
  livH (KAQ61_05630): high-affinity branched-chain amino acid ABC transporter permease LivH [K01997]
  KAQ61_07370: branched-chain amino acid ABC transporter permease [K01997]
  KAQ61_09625: branched-chain amino acid ABC transporter permease [K01997]
  KAQ61_09855: branched-chain amino acid ABC transporter permease [K01997]
  KAQ61_14770: branched-chain amino acid ABC transporter permease [K01998]
  KAQ61_17195: branched-chain amino acid ABC transporter permease [K01998]
  KAQ61_05625: high-affinity branched-chain amino acid ABC transporter permease LivM [K01998]
  KAQ61_07365: branched-chain amino acid ABC transporter permease [K01998]
  KAQ61_09620: branched-chain amino acid ABC transporter permease [K01998]
  KAQ61_09860: ABC transporter ATP-binding protein [K01998]
  KAQ61_14760: ABC transporter ATP-binding protein [K01995]
  KAQ61_17200: ABC transporter ATP-binding protein [K01995]
  KAQ61_17240: ABC transporter ATP-binding protein [K01995]
  KAQ61_02485: ABC transporter ATP-binding protein [K01995]
  livG (KAQ61_05620): high-affinity branched-chain amino acid ABC transporter ATP-binding protein LivG [K01995]
  KAQ61_07360: ABC transporter ATP-binding protein [K01995]
  KAQ61_09615: ABC transporter ATP-binding protein [K01995]
  KAQ61_09865: ABC transporter ATP-binding protein [K01995]
  KAQ61_14780: ABC transporter ATP-binding protein [K01996]
  KAQ61_17205: ABC transporter ATP-binding protein [K01996]
  KAQ61_17245: ABC transporter ATP-binding protein [K01996]
  KAQ61_02490: ABC transporter ATP-binding protein [K01996]
  KAQ61_05615: ABC transporter ATP-binding protein [K01996]
  KAQ61_07355: ABC transporter ATP-binding protein [K01996]
  KAQ61_09610: ABC transporter ATP-binding protein [K01996]
  KAQ61_09870: ABC transporter ATP-binding protein [K01996]
  KAQ61_12495: MetQ/NlpA family lipoprotein [K02073]
  KAQ61_12500: MetQ/NlpA family lipoprotein [K02073]
  KAQ61_04410: metal ABC transporter substrate-binding protein [K02073]
  KAQ61_04430: metal ABC transporter substrate-binding protein [K02073]
  KAQ61_04570: MetQ/NlpA family ABC transporter substrate-binding protein [K02073]
  KAQ61_08775: MetQ/NlpA family ABC transporter substrate-binding protein [K02073]
  KAQ61_12510: ABC transporter permease [K02072]
  KAQ61_08795: ABC transporter permease [K02072]
  KAQ61_12505: ATP-binding cassette domain-containing protein [K02071]
  KAQ61_08800: methionine ABC transporter ATP-binding protein [K02071]
  urtA (KAQ61_12930): urea ABC transporter substrate-binding protein [K11959]
  urtB (KAQ61_12925): urea ABC transporter permease subunit UrtB [K11960]
  urtC (KAQ61_12920): urea ABC transporter permease subunit UrtC [K11961]
  urtD (KAQ61_12915): urea ABC transporter ATP-binding protein UrtD [K11962]
  urtE (KAQ61_12910): urea ABC transporter ATP-binding subunit UrtE [K11963]
  KAQ61_09010: ABC transporter substrate-binding protein [K13893]
  KAQ61_09005: ABC transporter permease subunit [K13894]
  KAQ61_09000: ABC transporter permease [K13895]
  KAQ61_08995: ABC transporter ATP-binding protein [K13896]
  KAQ61_09570: biotin transporter BioY [K03523]
  KAQ61_09345: energy-coupling factor transporter transmembrane protein EcfT [K16783]
  KAQ61_09340: ABC transporter ATP-binding protein [K16784; EC 7.6.2.-]
  KAQ61_06395: hypothetical protein [K10107]
  KAQ61_06400: ABC transporter permease [K09688]
  KAQ61_06405: ABC transporter ATP-binding protein [K09689; EC 7.6.2.12]
  KAQ61_00160: ABC transporter permease [K09808]
  KAQ61_01235: lipoprotein-releasing ABC transporter permease subunit [K09808]
  KAQ61_00165: ABC transporter ATP-binding protein [K09810; EC 7.6.2.-]
  lolD (KAQ61_01240): lipoprotein-releasing ABC transporter ATP-binding protein LolD [K09810; EC 7.6.2.-]
  ccsA (KAQ61_14120): cytochrome c biogenesis protein CcsA [K02195]
  ccmB (KAQ61_14125): heme exporter protein CcmB [K02194]
  ccmA (KAQ61_14130): cytochrome c biogenesis heme-transporting ATPase CcmA [K02193; EC 7.6.2.5]
  lptF (KAQ61_06565): LPS export ABC transporter permease LptF [K07091]
  lptG (KAQ61_06560): LPS export ABC transporter permease LptG [K11720]
  lptB (KAQ61_15630): LPS export ABC transporter ATP-binding protein [K06861; EC 7.5.2.5]
  msbA (KAQ61_08725): lipid A export permease/ATP-binding protein MsbA [K11085; EC 7.5.2.6]
  KAQ61_13555: ABC transporter ATP-binding protein/permease [K24821]
  KAQ61_01580: ABC transporter ATP-binding protein [K18893]
  KAQ61_00405: type I secretion system permease/ATPase [K12541]
  cydC (KAQ61_10865): thiol reductant ABC exporter subunit CydC [K16012]
  cydD (KAQ61_10870): thiol reductant ABC exporter subunit CydD [K16013]
